# Pyruvate metabolism - Leisingera sp. NJS204
KEGG pathway lej00620
Organism: Leisingera sp. NJS204 (Prokaryotes > Bacteria > Alphaproteobacteria > Leisingera)
Projected from a reference pathway through KEGG orthologs, so not all of it need apply to this organism.
Class: Metabolism > Carbohydrate metabolism

Pyruvate oxidation, pyruvate => acetyl-CoA (module M00307, complete in this genome)
1) Pyruvate + Thiamin diphosphate => 2-(alpha-Hydroxyethyl)thiamine diphosphate. Pyruvate + Thiamin diphosphate <=> 2-(alpha-Hydroxyethyl)thiamine diphosphate + CO2 (R00014, EC 1.2.4.1). Catalysed by pyruvate dehydrogenase E1 component subunit alpha: pdhA (ETW24_10435); pyruvate dehydrogenase E1 component subunit beta: ETW24_10445; pyruvate dehydrogenase E1 component: ETW24_21470.
2) 2-(alpha-Hydroxyethyl)thiamine diphosphate + Enzyme N6-(lipoyl)lysine <=> [Dihydrolipoyllysine-residue acetyltransferase] S-acetyldihydrolipoyllysine + Thiamin diphosphate (R03270, EC 1.2.4.1). Catalysed by pyruvate dehydrogenase E1 component subunit alpha: pdhA; pyruvate dehydrogenase E1 component subunit beta: ETW24_10445; pyruvate dehydrogenase E1 component: ETW24_21470.
3) [Dihydrolipoyllysine-residue acetyltransferase] S-acetyldihydrolipoyllysine <=> Acetyl-CoA + Enzyme N6-(dihydrolipoyl)lysine. Acetyl-CoA + Enzyme N6-(dihydrolipoyl)lysine <=> CoA + [Dihydrolipoyllysine-residue acetyltransferase] S-acetyldihydrolipoyllysine (R02569, EC 2.3.1.12). Catalysed by pyruvate dehydrogenase E2 component (dihydrolipoyllysine-residue acetyltransferase): ETW24_10450.
  Alternative to steps 1-3: Pyruvate => Acetyl-CoA. Pyruvate + CoA + NAD+ <=> Acetyl-CoA + CO2 + NADH + H+ (R00209, EC 1.2.1.104). Catalysed by pyruvate dehydrogenase E1 component subunit alpha: pdhA; pyruvate dehydrogenase E1 component subunit beta: ETW24_10445; pyruvate dehydrogenase E1 component: ETW24_21470; dihydrolipoyl dehydrogenase: lpdA (ETW24_10355), lpdA (ETW24_04050), lpdA (ETW24_15530); pyruvate dehydrogenase E2 component (dihydrolipoyllysine-residue acetyltransferase): ETW24_10450.
4) Enzyme N6-(dihydrolipoyl)lysine <=> Enzyme N6-(lipoyl)lysine. Enzyme N6-(dihydrolipoyl)lysine + NAD+ <=> Enzyme N6-(lipoyl)lysine + NADH + H+ (R07618, EC 1.8.1.4). Catalysed by dihydrolipoyl dehydrogenase: lpdA.

CAM (Crassulacean acid metabolism), dark (module M00168, complete in this genome)
1) Phosphoenolpyruvate + CO2 => Oxaloacetate. Orthophosphate + Oxaloacetate <=> H2O + Phosphoenolpyruvate + CO2 (R00345, EC 4.1.1.31). Catalysed by phosphoenolpyruvate carboxylase: ETW24_17880.
2) Oxaloacetate <=> (S)-Malate. (S)-Malate + NAD+ <=> Oxaloacetate + NADH + H+ (R00342, EC 1.1.1.37). Catalysed by malate dehydrogenase: mdh (ETW24_04105).

CAM (Crassulacean acid metabolism), light (module M00169, complete in this genome)
1) (S)-Malate <=> Pyruvate + CO2. (S)-Malate + NADP+ <=> Pyruvate + CO2 + NADPH + H+ (R00216, EC 1.1.1.40). Catalysed by malate dehydrogenase (oxaloacetate-decarboxylating)(NADP+): ETW24_19890, ETW24_08160.
2) Pyruvate <=> Phosphoenolpyruvate. ATP + Pyruvate + Orthophosphate <=> AMP + Phosphoenolpyruvate + Diphosphate (R00206, EC 2.7.9.1). Catalysed by pyruvate, orthophosphate dikinase: ETW24_14405.

Further reactions
  Acetyl-CoA <=> Acetyl phosphate. Acetyl-CoA + Orthophosphate <=> CoA + Acetyl phosphate (R00230, EC 2.3.1.8). Catalysed by phosphate acetyltransferase: pta (ETW24_16530).
  Phosphoenolpyruvate => Pyruvate. ATP + Pyruvate <=> ADP + Phosphoenolpyruvate (R00200, EC 2.7.1.40). Catalysed by pyruvate kinase: pyk (ETW24_03130).
  Acetyl phosphate => Acetate. Acetyl phosphate + H2O <=> Acetate + Orthophosphate (R00317, EC 3.6.1.7). Catalysed by acylphosphatase: ETW24_11245.
  Acetate <=> Acetyl adenylate. ATP + Acetate <=> Diphosphate + Acetyl adenylate (R00316, EC 6.2.1.1). Catalysed by acetyl-CoA synthetase: acs (ETW24_08765), ETW24_12820.
  Acetyl adenylate <=> Acetyl-CoA. Acetyl adenylate + CoA <=> AMP + Acetyl-CoA (R00236, EC 6.2.1.1). Catalysed by acetyl-CoA synthetase: acs, ETW24_12820.
  Acetyl-CoA => Acetoacetyl-CoA. 2 Acetyl-CoA <=> CoA + Acetoacetyl-CoA (R00238, EC 2.3.1.9). Catalysed by acetyl-CoA C-acetyltransferase: ETW24_01485, ETW24_02525, ETW24_03975, ETW24_08230, ETW24_20655, ETW24_18660.
  Acetyl-CoA => (S)-Malate. (S)-Malate + CoA <=> Acetyl-CoA + H2O + Glyoxylate (R00472, EC 2.3.3.9). Catalysed by malate synthase: ETW24_13035.
  Pyruvate => Oxaloacetate. ATP + Pyruvate + HCO3- <=> ADP + Orthophosphate + Oxaloacetate (R00344, EC 6.4.1.1). Catalysed by pyruvate carboxylase: ETW24_13270.
  Acetyl-CoA => Malonyl-CoA. ATP + Acetyl-CoA + HCO3- <=> ADP + Orthophosphate + Malonyl-CoA (R00742, EC 6.4.1.2). Catalysed by acetyl-CoA carboxylase, biotin carboxylase subunit: accC (ETW24_08515); acetyl-CoA carboxylase carboxyl transferase subunit alpha: ETW24_03055; acetyl-CoA carboxylase carboxyl transferase subunit beta: ETW24_18280; acetyl-CoA carboxylase biotin carboxyl carrier protein: accB (ETW24_08520).
  Acetyl-CoA <=> Acetate. Acetyl-CoA + Propanoate <=> Acetate + Propanoyl-CoA (R00928, EC 2.8.3.1). Catalysed by propionate CoA-transferase: ETW24_15185.
  Acetyl-CoA => alpha-Isopropylmalate. alpha-Isopropylmalate + CoA <=> Acetyl-CoA + 3-Methyl-2-oxobutanoic acid + H2O (R01213, EC 2.3.3.13). Catalysed by 2-isopropylmalate synthase: ETW24_09745, ETW24_02025.
  (R)-Lactate => Pyruvate. (R)-Lactate + 2 Ferricytochrome c <=> Pyruvate + 2 Ferrocytochrome c + 2 H+ (R00197, EC 1.1.2.4). Catalysed by D-lactate dehydrogenase (cytochrome): ETW24_05250.
  Oxaloacetate <=> Phosphoenolpyruvate. ATP + Oxaloacetate <=> ADP + Phosphoenolpyruvate + CO2 (R00341, EC 4.1.1.49). Catalysed by phosphoenolpyruvate carboxykinase (ATP): ETW24_00825.
  Phosphoenolpyruvate => Pyruvate. Nucleoside triphosphate + Pyruvate <=> NDP + Phosphoenolpyruvate (R02320, EC 2.7.1.40). Catalysed by pyruvate kinase: pyk.
  (S)-Malate <=> Fumarate. (S)-Malate <=> Fumarate + H2O (R01082, EC 4.2.1.2). Catalysed by fumarate hydratase, class II: fumC (ETW24_11160).
  (S)-Lactate => Pyruvate. (S)-Lactate + 2 Ferricytochrome c <=> Pyruvate + 2 Ferrocytochrome c + 2 H+ (R00196, EC 1.1.2.3). Catalysed by L-lactate dehydrogenase (cytochrome): ETW24_15795.
  Acetaldehyde <=> Acetyl-CoA. Acetaldehyde + CoA + NAD+ <=> Acetyl-CoA + NADH + H+ (R00228, EC 1.2.1.10). Catalysed by acetaldehyde dehydrogenase: ETW24_22850.
  Acetaldehyde <=> Acetate. Acetaldehyde + NAD+ + H2O <=> Acetate + NADH + H+ (R00710, EC 1.2.1.3). Catalysed by aldehyde dehydrogenase (NAD+): ETW24_00090, ETW24_00140, ETW24_18540, ETW24_21055, ETW24_21140.
  Acetaldehyde <=> Acetate. Acetaldehyde + NADP+ + H2O <=> Acetate + NADPH + H+ (R00711, EC 1.2.1.-). Catalysed by aldehyde dehydrogenase: ETW24_02595.
  Ethanol <=> Acetaldehyde. Ethanol + NAD+ <=> Acetaldehyde + NADH + H+ (R00754, EC 1.1.1.1). Catalysed by alcohol dehydrogenase: ETW24_03035; S-(hydroxymethyl)glutathione dehydrogenase / alcohol dehydrogenase: ETW24_15400.
  (R)-S-Lactoylglutathione => (R)-Lactate. (R)-S-Lactoylglutathione + H2O <=> Glutathione + (R)-Lactate (R01736, EC 3.1.2.6). Catalysed by hydroxyacylglutathione hydrolase: gloB (ETW24_05845).
  (R)-Lactaldehyde <=> Methylglyoxal. (R)-Lactaldehyde + NAD+ <=> Methylglyoxal + NADH + H+ (R02527, EC 1.1.1.79). Catalysed by glyoxylate/hydroxypyruvate reductase: ETW24_01985, ETW24_14895.
  (R)-S-Lactoylglutathione <=> Methylglyoxal. (R)-S-Lactoylglutathione <=> Glutathione + Methylglyoxal (R02530, EC 4.4.1.5). Catalysed by lactoylglutathione lyase: ETW24_07565.
  Ethanol <=> Acetaldehyde. Ethanol + 2 Ferricytochrome c <=> 2 Ferrocytochrome c + Acetaldehyde + 2 H+ (R05198, EC 1.1.2.8). Catalysed by alcohol dehydrogenase (cytochrome c): ETW24_02620.

Compounds on the reference map, across all species
Pyruvate; Acetyl-CoA; Acetate; Oxaloacetate; Succinate; Formate; Thiamin diphosphate; Phosphoenolpyruvate; Malonyl-CoA; Acetaldehyde; Fumarate; (S)-Malate; (S)-Lactate; Acetyl phosphate; (R)-Lactate; Acetoacetyl-CoA; (S)-Lactaldehyde; Ethanol; Methylglyoxal; (R)-Lactaldehyde; (R)-2-Hydroxybutane-1,2,4-tricarboxylate; (R)-2-Ethylmalate; alpha-Isopropylmalate; Acetylenedicarboxylate; (R)-S-Lactoylglutathione; 2-Hydroxyethylenedicarboxylate; 2-(alpha-Hydroxyethyl)thiamine diphosphate; Acetyl adenylate; 2-Propylmalate; Enzyme N6-(lipoyl)lysine; Enzyme N6-(dihydrolipoyl)lysine; [Dihydrolipoyllysine-residue acetyltransferase] S-acetyldihydrolipoyllysine

Modules complete in this genome
  CAM (Crassulacean acid metabolism), dark (M00168)
  Pyruvate oxidation, pyruvate => acetyl-CoA (M00307)
  CAM (Crassulacean acid metabolism), light (M00169)

Related pathways
  Glycolysis / Gluconeogenesis; Citrate cycle (TCA cycle); Fatty acid biosynthesis; Alanine, aspartate and glutamate metabolism; Glycine, serine and threonine metabolism; Valine, leucine and isoleucine biosynthesis; Lysine biosynthesis; Glyoxylate and dicarboxylate metabolism; Propanoate metabolism; Butanoate metabolism; Nicotinate and nicotinamide metabolism
